One subsystem of EMBL GEMs Photobacterium aquae CGMCC 1 12159, a genome-scale metabolic model of Photobacterium aquae CGMCC 1 12159: 159 reactions and 158 genes.
The model file names no subsystems; reactions are grouped by the subsystem or pathway that their identifiers have in BiGG, VMH, KEGG or MetaCyc, so a group may be only a fragment of its pathway.

reaction | equation | compartment | EC | gene rule | PMID
4-amino-4-deoxychorismate synthase | Chorismate + L-Glutamine => 4-amino-4-deoxychorismate + L-Glutamate | cytosol | 2.6.1.85 | WP_047877846.1 and WP_047879428.1 | -
4-aminobenzoate synthase | 4-amino-4-deoxychorismate => 4-Aminobenzoate + H+ + Pyruvate | cytosol | 4.1.3.38 | WP_047877137.1 or WP_047877138.1 | -
Dihydropteroate synthase | 4-Aminobenzoate + 6-hydroxymethyl-dihydropterin pyrophosphate => Dihydropteroate + Diphosphate | cytosol | 2.5.1.15 | WP_047879700.1 | -
Dihydrofolate synthase | ATP + Dihydropteroate + L-Glutamate => ADP + 7,8-Dihydrofolate + H+ + Phosphate | cytosol | 6.3.2.17 | WP_047880115.1 | -
Dihydrofolate reductase | 7,8-Dihydrofolate + H+ + NADPH <=> NADP+ + 5,6,7,8-Tetrahydrofolate | cytosol | 1.5.1.3 | WP_047880944.1 | -
1-deoxy-D-xylulose 5-phosphate synthase | Glyceraldehyde 3-phosphate + H+ + Pyruvate => CO2 + 1-deoxy-D-xylulose 5-phosphate | cytosol | 2.2.1.7 | WP_047878818.1 | -
1-deoxy-D-xylulose reductoisomerase | 1-deoxy-D-xylulose 5-phosphate + H+ + NADPH => 2-C-methyl-D-erythritol 4-phosphate + NADP+ | cytosol | 1.1.1.267 | WP_047877547.1 | -
2-C-methyl-D-erythritol 4-phosphate cytidylyltransferase | 2-C-methyl-D-erythritol 4-phosphate + CTP + H+ => 4-(cytidine 5'-diphospho)-2-C-methyl-D-erythritol + Diphosphate | cytosol | 2.7.7.60 | WP_047878310.1 | -
4-(cytidine 5'-diphospho)-2-C-methyl-D-erythritol kinase | 4-(cytidine 5'-diphospho)-2-C-methyl-D-erythritol + ATP => 2-phospho-4-(cytidine 5'-diphospho)-2-C-methyl-D-erythritol + ADP + H+ | cytosol | 2.7.1.148 | WP_047881110.1 | -
2-C-methyl-D-erythritol 2,4-cyclodiphosphate synthase | 2-phospho-4-(cytidine 5'-diphospho)-2-C-methyl-D-erythritol => 2-C-methyl-D-erythritol 2,4-cyclodiphosphate + CMP | cytosol | 4.6.1.12 | WP_047878353.1 | -
2C-methyl-D-erythritol 2,4 cyclodiphosphate dehydratase | 2-C-methyl-D-erythritol 2,4-cyclodiphosphate + NADH => 1-hydroxy-2-methyl-2-(E)-butenyl 4-diphosphate + H2O + NAD+ | cytosol | - | WP_047877956.1 or WP_047878846.1 | -
1-hydroxy-2-methyl-2-(E)-butenyl 4-diphosphate reductase (dmpp) | H+ + 1-hydroxy-2-methyl-2-(E)-butenyl 4-diphosphate + NADH => Dimethylallyl diphosphate + H2O + NAD+ | cytosol | 1.17.1.2 | WP_047877192.1 or WP_047879689.1 | -
Dimethylallyltranstransferase | Dimethylallyl diphosphate + Isopentenyl diphosphate => Geranyl diphosphate + Diphosphate | cytosol | 2.5.1.1 | WP_047878817.1 | -
Geranyltranstransferase | Geranyl diphosphate + Isopentenyl diphosphate => Farnesyl diphosphate + Diphosphate | cytosol | 2.5.1.10 | WP_047878817.1 | -
Heme O synthase | Farnesyl diphosphate + H2O + Protoheme => Heme O + Diphosphate | cytosol | 2.5.1.- | WP_047877749.1 | -
Octaprenyl pyrophosphate synthase | Farnesyl diphosphate + 5 Isopentenyl diphosphate => All-trans-Octaprenyl diphosphate + 5 Diphosphate | cytosol | 2.5.1.90 | WP_047880950.1 | -
1,4-dihydroxy-2-naphthoate octaprenyltransferase | 1,4-Dihydroxy-2-naphthoate + All-trans-Octaprenyl diphosphate => 2-Demethylmenaquinone 8 + CO2 + H+ + Diphosphate | cytosol | - | WP_084722161.1 | -
S-adenosylmethione:2-demethylmenaquinone methyltransferase | 2-Demethylmenaquinone 8 + S-Adenosyl-L-methionine => S-Adenosyl-L-homocysteine + H+ + Menaquinone 8 | cytosol | - | WP_047877686.1 or WP_047877811.1 | -
L-aspartate oxidase | L-Aspartate + Menaquinone 8 => H+ + Iminoaspartate + Menaquinol 8 | cytosol | - | WP_047878327.1 | -
Quinolinate synthase | Dihydroxyacetone phosphate + Iminoaspartate => 2 H2O + Phosphate + Quinolinate | cytosol | 2.5.1.72 | WP_047877257.1 | -
Nicotinate-nucleotide diphosphorylase (carboxylating) | 2 H+ + 5-Phospho-alpha-D-ribose 1-diphosphate + Quinolinate => CO2 + Nicotinate D-ribonucleotide + Diphosphate | cytosol | 2.4.2.19 | WP_047878672.1 | -
1,4-dihydroxy-2-naphthoate octaprenyltransferase | 1,4-Dihydroxy-2-naphthoate + H+ + All-trans-Octaprenyl diphosphate => 2-Demethylmenaquinol 8 + CO2 + Diphosphate | cytosol | 2.5.1.74 | WP_084722161.1 | -
S-adenosylmethione:2-demthylmenaquinole methyltransferase (menaquinone 8) | 2-Demethylmenaquinol 8 + S-Adenosyl-L-methionine => S-Adenosyl-L-homocysteine + H+ + Menaquinol 8 | cytosol | 2.1.1.163 | WP_047877686.1 | -
Hydroxybenzoate octaprenyltransferase | 4-Hydroxybenzoate + All-trans-Octaprenyl diphosphate => 3-Octaprenyl-4-hydroxybenzoate + Diphosphate | cytosol | 2.5.1.39 | WP_047877738.1 | -
Octaprenyl-hydroxybenzoate decarboxylase | 3-Octaprenyl-4-hydroxybenzoate + H+ => 2-Octaprenylphenol + CO2 | cytosol | 4.1.1.98 | WP_047877699.1 | -
2-Octaprenylphenol hydroxylase | 2-Octaprenylphenol + 0.5 O2 => 2-Octaprenyl-6-hydroxyphenol | cytosol | - | WP_047877873.1 | -
Undecaprenyl diphosphate synthase | Farnesyl diphosphate + 8 Isopentenyl diphosphate => 8 Diphosphate + Undecaprenyl diphosphate | cytosol | 2.5.1, 2.5.1.31, 2.5.1. | WP_047877545.1 | -
Isopentenyl-diphosphate D-isomerase | Isopentenyl diphosphate <=> Dimethylallyl diphosphate | cytosol | 5.3.3.2 | WP_047881013.1 | -
1-hydroxy-2-methyl-2-(E)-butenyl 4-diphosphate reductase (ipdp) | H+ + 1-hydroxy-2-methyl-2-(E)-butenyl 4-diphosphate + NADH => H2O + Isopentenyl diphosphate + NAD+ | cytosol | 1.17.1.2 | WP_047877192.1 or WP_047879689.1 | -
2C-methyl-D-erythritol 2,4 cyclodiphosphate dehydratase | 2-C-methyl-D-erythritol 2,4-cyclodiphosphate + 2 Flavodoxin reduced + H+ => 2 Flavodoxin semi oxidized + 1-hydroxy-2-methyl-2-(E)-butenyl 4-diphosphate + H2O | cytosol | - | (WP_047877347.1 and WP_047878846.1) or (WP_047878846.1 and WP_047879664.1) | -
Pyridoxine 5'-phosphate synthase | 1-deoxy-D-xylulose 5-phosphate + NAD+ + O-Phospho-4-hydroxy-L-threonine => CO2 + H+ + 2 H2O + NADH + Pyridoxine 5'-phosphate + Phosphate | cytosol | - | WP_047878317.1 and WP_047880940.1 | -
Pyridoxine 5'-phosphate oxidase | O2 + Pyridoxine 5'-phosphate => Hydrogen peroxide + Pyridoxal 5'-phosphate | cytosol | 1.4.3.5 | WP_047876934.1 or WP_047881227.1 | -
D-alanine transaminase | D-Alanine + Pyridoxal 5'-phosphate => Pyridoxamine 5'-phosphate + Pyruvate | cytosol | - | WP_047878826.1 | -
Pyridoxamine 5'-phosphate oxidase | H2O + O2 + Pyridoxamine 5'-phosphate => Hydrogen peroxide + Ammonium + Pyridoxal 5'-phosphate | cytosol | 1.4.3.5 | WP_047876934.1 or WP_047881227.1 | -
Alanine transaminase | L-Alanine + Pyridoxal 5'-phosphate => Pyridoxamine 5'-phosphate + Pyruvate | cytosol | - | WP_047878826.1 | -
Pyridoxal 5-phosphate phosphatase | H2O + Pyridoxal 5'-phosphate => Phosphate + Pyridoxal | cytosol | 3.1.3.74 | WP_047877713.1 or WP_047878949.1 or WP_047880243.1 | -
Pyridoxal kinase | ATP + Pyridoxal => ADP + H+ + Pyridoxal 5'-phosphate | cytosol | 2.7.1.35 | WP_047880243.1 | -
Pyridoxine 5-phosphate phosphatase | H2O + Pyridoxine 5'-phosphate => Phosphate + Pyridoxine | cytosol | 3.1.3.74 | WP_047880243.1 | -
Pyridoxine kinase | ATP + Pyridoxine => ADP + H+ + Pyridoxine 5'-phosphate | cytosol | 2.7.1.35 | WP_047880243.1 | -
Thiazole phosphate synthesis | ATP + L-Cysteine + 1-deoxy-D-xylulose 5-phosphate + L-Tyrosine => 4-Methyl-5-(2-phosphoethyl)-thiazole + L-Alanine + AMP + CO2 + H+ + H2O + Diphosphate + 4-Hydroxy-benzyl alcohol | cytosol | - | WP_047878820.1 or (WP_047877679.1 and WP_047877680.1 and WP_047877681.1 and WP_047878812.1 and WP_047878813.1) or (WP_047877679.1 and WP_047877680.1 and WP_047877681.1 and WP_047877871.1 and WP_047878813.1 and WP_047878859.1) | -
Thiamine-phosphate diphosphorylase | 2-Methyl-4-amino-5-hydroxymethylpyrimidine diphosphate + 4-Methyl-5-(2-phosphoethyl)-thiazole + H+ => Diphosphate + Thiamin monophosphate | cytosol | 2.5.1.3 | WP_047877678.1 or WP_047879946.1 | -
Thiamine-phosphate kinase | ATP + Thiamin monophosphate => ADP + Thiamine diphosphate | cytosol | 2.7.4.16 | WP_047878813.1 or WP_047878820.1 | -
2-oxoglutarate decarboxylase | 2-Oxoglutarate + H+ + Thiamine diphosphate => CO2 + Succinate semialdehyde-thiamin diphosphate anion | cytosol | 4.1.1.71 | WP_047880094.1 | -
2-succinyl-6-hydroxy-2,4-cyclohexadiene 1-carboxylate synthase | Isochorismate + Succinate semialdehyde-thiamin diphosphate anion => 2-Succinyl-6-hydroxy-2,4-cyclohexadiene-1-carboxylate + Pyruvate + Thiamine diphosphate | cytosol | - | WP_047880094.1 | -
O-succinylbenzoate-CoA synthase | 2-Succinyl-6-hydroxy-2,4-cyclohexadiene-1-carboxylate => H2O + O-Succinylbenzoate | cytosol | 4.2.1.113 | WP_047880092.1 | -
O-succinylbenzoate-CoA ligase | ATP + CoA + O-Succinylbenzoate => AMP + Diphosphate + O-Succinylbenzoyl-CoA | cytosol | 6.2.1.26 | WP_047880091.1 | -
Naphthoate synthase | O-Succinylbenzoyl-CoA => CoA + 1,4-Dihydroxy-2-naphthoate | cytosol | 4.1.3.36 | WP_047879793.1 or WP_047880980.1 | -
Thiazole phosphate synthesis | ATP + Dehydroglycine + 1-deoxy-D-xylulose 5-phosphate + H+ + IscS with bound sulfur + NADPH => 4-Methyl-5-(2-phosphoethyl)-thiazole + AMP + CO2 + 2 H2O + IscS sulfur acceptor protein + NADP+ + Diphosphate | cytosol | - | WP_047877679.1 and WP_047877681.1 and WP_047877871.1 and WP_047878813.1 and WP_047878859.1 | -
ISC Cysteine desulfuration | L-Cysteine + IscS sulfur acceptor protein => L-Alanine + IscS with bound sulfur | cytosol | - | WP_047878859.1 | -
ISC [2Fe-2S] regeneration | [2Fe-1S] desulfurated iron-sulfur cluster + IscS with bound sulfur + IscU scaffold protein => 4 H+ + IscS sulfur acceptor protein + IscU with bound [2Fe-2S] cluster | cytosol | - | WP_047878858.1 and WP_047878859.1 | -
ISC [2Fe-2S] Synthesis II | FADH2 + 2 Fe2+ + 2 IscS with bound sulfur + IscU with bound [2Fe-2S] cluster => FAD + 6 H+ + 2 IscS sulfur acceptor protein + IscU with two bound [2Fe-2S] clusters | cytosol | - | WP_047877645.1 and WP_047878858.1 and WP_047878859.1 | -
ISC [4Fe-4S] Reduction | FADH2 + 2 H+ + IscU with two bound [2Fe-2S] clusters => FAD + IscU with bound [4Fe-4S] cluster | cytosol | - | WP_047878858.1 | -
ISC [4Fe-4S] Transfer | 4 H+ + IscU with bound [4Fe-4S] cluster => [4Fe-4S] iron-sulfur cluster + IscU scaffold protein | cytosol | - | WP_047878857.1 and WP_047878858.1 | -
Lipoate synthase | [4Fe-4S] iron-sulfur cluster + 2 S-Adenosyl-L-methionine + H+ + NAD+ + Octanoate (protein bound) => [2Fe-2S] iron-sulfur cluster + 2 5'-Deoxyadenosine + 2 Fe2+ + Lipoate (protein bound) + 2 L-Methionine + NADH | cytosol | - | WP_047878496.1 | -
Biotin synthase | [2Fe-2S] iron-sulfur cluster + S-Adenosyl-L-methionine + Dethiobiotin => [2Fe-1S] desulfurated iron-sulfur cluster + Biotin + 5'-Deoxyadenosine + H+ + L-Methionine | cytosol | - | WP_047879498.1 | -
Biotin synthase | Dethiobiotin + 2 Sulfur <=> Biotin + Hydrogen sulfide | cytosol | 2.8.1.6 | - | -
5'-deoxyadenosine nuclosidase | 5'-Deoxyadenosine + H2O => 5'-deoxyribose + Adenine | cytosol | - | WP_047879640.1 | -
Ferrochelatase | Fe2+ + Protoporphyrin => 2 H+ + Protoheme | cytosol | 4.99.1.1 | WP_047877359.1 | -
Sirohydrochlorin ferrochelatase | Fe2+ + Sirohydrochlorin => 3 H+ + Siroheme | cytosol | 4.99.1.4 | WP_047881153.1 or WP_053062507.1 | -
ISC [2Fe-2S] Transfer | 4 H+ + IscU with bound [2Fe-2S] cluster => [2Fe-2S] iron-sulfur cluster + IscU scaffold protein | cytosol | - | WP_047878857.1 and WP_047878858.1 | -
MoaD sulfuration (nadh, assumed) | IscS with bound sulfur + MoaD Protein with bound AMP + NADH => AMP + IscS sulfur acceptor protein + MoaD Protein with thiocarboxylate + NAD+ | cytosol | - | WP_047878859.1 and WP_047879391.1 | -
Molybdopterin synthase | Cyclic pyranopterin monophosphate + Cu2+ + 2 MoaD Protein with thiocarboxylate => 5 H+ + 2 MoaD Protein with carboxylate + Molybdopterin | cytosol | - | WP_047879391.1 and WP_047879392.1 | -
Molybdopterin synthase sulfurylase | ATP + H+ + MoaD Protein with carboxylate => MoaD Protein with bound AMP + Diphosphate | cytosol | - | WP_084722176.1 | -
Molybdopterin adenylyltransferase | ATP + H+ + Molybdopterin => Adenylated molybdopterin + Diphosphate | cytosol | 2.7.7.75 | WP_047878243.1 | -
Bis-molybdenum cofactor synthase | Molybdenum cofactor + Adenylated molybdopterin => AMP + Bis-molybdenum cofactor + Cu2+ | cytosol | - | WP_047878063.1 | -
Bis-molybdopterin guanine dinucleotide synthase (single GDP) | Bis-molybdenum cofactor + GTP + H+ => Bis-molybdopterin mono-guanine dinucleotide + Diphosphate | cytosol | - | WP_047878089.1 or WP_047878104.1 or (WP_047878089.1 and WP_084722144.1) | -
Bis-molybdopterin guanine dinucleotide synthase | Bis-molybdopterin mono-guanine dinucleotide + GTP + H+ => Bis-molybdopterin guanine dinucleotide + Diphosphate | cytosol | - | WP_047878089.1 or WP_047878104.1 or (WP_047878089.1 and WP_084722144.1) | -
Molybdenum cofactor synthase | 2 H+ + Molybdate + Adenylated molybdopterin => AMP + Cu2+ + H2O + Molybdenum cofactor | cytosol | - | WP_047878063.1 | -
Gamma-glutamylcysteine synthetase | ATP + L-Cysteine + L-Glutamate => ADP + Gamma-L-Glutamyl-L-cysteine + H+ + Phosphate | cytosol | 6.3.2.2 | WP_047879373.1 or WP_084722224.1 | -
Glutathione synthetase | ATP + Gamma-L-Glutamyl-L-cysteine + Glycine => ADP + Reduced glutathione + H+ + Phosphate | cytosol | 6.3.2.3 | WP_047878659.1 or WP_047878994.1 or WP_047879822.1 | -
Formaldehyde glutathione ligase (spontaneous) | Formaldehyde + Reduced glutathione <=> Hydroxymethylglutathione | cytosol | 4.4.1.22 | none (spontaneous) | -
Formaldehyde dehydrogenase | Hydroxymethylglutathione + NAD+ <=> S-Formylglutathione + H+ + NADH | cytosol | 1.1.1, 1.1.1.284 | WP_047878834.1 | -
S-Formylglutathione hydralase | S-Formylglutathione + H2O => Formate + Reduced glutathione + H+ | cytosol | 3.1.2.12 | WP_047878835.1 | -
Glutathione oxidoreductase | Oxidized glutathione + H+ + NADPH <=> 2 Reduced glutathione + NADP+ | cytosol | 1.8.1.7 | WP_047877693.1 | -
Glutamyl-tRNA synthetase | ATP + L-Glutamate + TRNA (Glu) => AMP + L-Glutamyl-tRNA(Glu) + Diphosphate | cytosol | 6.1.1.24 | WP_047878634.1 or WP_047878763.1 | -
Glutamyl-tRNA reductase | L-Glutamyl-tRNA(Glu) + H+ + NADPH => L-Glutamate 1-semialdehyde + NADP+ + TRNA (Glu) | cytosol | 1.2.1.70 | WP_047881111.1 | -
Glutamate-1-semialdehyde aminotransferase | L-Glutamate 1-semialdehyde <=> 5-Amino-4-oxopentanoate | cytosol | 5.4.3.8 | WP_047879632.1 | -
Porphobilinogen synthase | 2 5-Amino-4-oxopentanoate => H+ + 2 H2O + Porphobilinogen | cytosol | 4.2.1.24 | WP_047877653.1 | -
Hydroxymethylbilane synthase | H2O + 4 Porphobilinogen => Hydroxymethylbilane + 4 Ammonium | cytosol | 4.3.1.8 | WP_047877646.1 | -
Uroporphyrinogen-III synthase | Hydroxymethylbilane => H2O + Uroporphyrinogen III | cytosol | 4.2.1.75 | WP_047877647.1 or WP_053062507.1 | -
Uroporphyrinogen methyltransferase | 2 S-Adenosyl-L-methionine + Uroporphyrinogen III => 2 S-Adenosyl-L-homocysteine + Dihydrosirohydrochlorin + H+ | cytosol | 2.1.1.107 | WP_047877648.1 or WP_047881153.1 or WP_053062507.1 | -
Sirohydrochlorin dehydrogenase (NAD) | Dihydrosirohydrochlorin + NAD+ => H+ + NADH + Sirohydrochlorin | cytosol | 1.3.1.76 | WP_047881153.1 or WP_053062507.1 | -
Uroporphyrinogen decarboxylase (uroporphyrinogen III) | 4 H+ + Uroporphyrinogen III => 4 CO2 + Coproporphyrinogen III | cytosol | 4.1.1.37 | WP_047878442.1 | -
Coproporphyrinogen oxidase (O2 required) | Coproporphyrinogen III + 2 H+ + O2 => 2 CO2 + 2 H2O + Protoporphyrinogen IX | cytosol | 1.3.3.3 | WP_047877943.1 or WP_047879645.1 or WP_047880785.1 | -
Protoporphyrinogen oxidase (aerobic) | 1.5 O2 + Protoporphyrinogen IX => 3 H2O + Protoporphyrin | cytosol | 1.3.3.4 | WP_047880791.1 or WP_047881113.1 | -
Protoporphyrinogen oxidase (anaerobic) | 3 Fumarate + Protoporphyrinogen IX => Protoporphyrin + 3 Succinate | cytosol | 1.3.3.4 | WP_047880791.1 | -
Oxygen Independent coproporphyrinogen-III oxidase | 2 S-Adenosyl-L-methionine + Coproporphyrinogen III => 2 CO2 + 2 5'-Deoxyadenosine + 2 L-Methionine + Protoporphyrinogen IX | cytosol | 1.3.99.22 | WP_047877619.1 or WP_047878649.1 | -
O-Phospho-4-hydroxy-L-threonine:2-oxoglutarate aminotransferase | L-Glutamate + 2-Oxo-3-hydroxy-4-phosphobutanoate <=> 2-Oxoglutarate + O-Phospho-4-hydroxy-L-threonine | cytosol | 2.6.1.52 | WP_047877199.1 | -
2-succinyl-5-enolpyruvyl-6-hydroxy-3-cyclohexene-1-carboxylate synthase | 2-Oxoglutarate + H+ + Isochorismate => 2-succinyl-5-enolpyruvyl-6-hydroxy-3-cyclohexene-1-carboxylate + CO2 | cytosol | 2.2.1.9 | WP_047880094.1 | -
2-succinyl-6-hydroxy-2,4-cyclohexadiene 1-carboxylate synthase | 2-succinyl-5-enolpyruvyl-6-hydroxy-3-cyclohexene-1-carboxylate => 2-Succinyl-6-hydroxy-2,4-cyclohexadiene-1-carboxylate + Pyruvate | cytosol | 4.2.99.20 | WP_047880093.1 | -
4-Hydroxy-L-threonine synthase | H2O + O-Phospho-4-hydroxy-L-threonine => 4-Hydroxy-L-threonine + Phosphate | cytosol | 4.2.3.1 | WP_047879653.1 | -
4-Hydroxy-L-threonine kinase | 4-Hydroxy-L-threonine + ATP => ADP + H+ + O-Phospho-4-hydroxy-L-threonine | cytosol | 2.7.1 | WP_047879652.1 | -
4-amino-2-methyl-5-phosphomethylpyrimidine synthetase | 5-amino-1-(5-phospho-D-ribosyl)imidazole + H2O => 4-Amino-2-methyl-5-phosphomethylpyrimidine + 2 Formate + 4 H+ | cytosol | - | WP_047877677.1 | -
Phosphomethylpyrimidine kinase | 4-Amino-2-methyl-5-phosphomethylpyrimidine + ATP => 2-Methyl-4-amino-5-hydroxymethylpyrimidine diphosphate + ADP | cytosol | 2.7.4.7 | WP_047879946.1 | -
2-Methyl-4-amino-5-hydroxymethylpyrimidine diphosphatase | 2-Methyl-4-amino-5-hydroxymethylpyrimidine diphosphate + H2O => 4-Amino-2-methyl-5-phosphomethylpyrimidine + H+ + Phosphate | cytosol | - | WP_047878949.1 | -
4-amino-2-methyl-5-phosphomethylpyrimidine synthetase | 5-amino-1-(5-phospho-D-ribosyl)imidazole + H2O + NAD+ => 4-Amino-2-methyl-5-phosphomethylpyrimidine + 2 Formate + 3 H+ + NADH | cytosol | - | WP_047877677.1 | -
Aspartate 1-decarboxylase | L-Aspartate + H+ => Beta-Alanine + CO2 | cytosol | 4.1.1.15 | WP_047877966.1 | -
Pantothenate synthase | Beta-Alanine + ATP + (R)-Pantoate => AMP + H+ + (R)-Pantothenate + Diphosphate | cytosol | 6.3.2.1 | WP_047878630.1 | -
Pantothenate kinase | ATP + (R)-Pantothenate => D-4'-Phosphopantothenate + ADP + H+ | cytosol | 2.7.1.33 | WP_047881217.1 | -
Phosphopantothenate-cysteine ligase | D-4'-Phosphopantothenate + CTP + L-Cysteine => N-((R)-4-Phosphopantothenoyl)-L-cysteine + CMP + H+ + Diphosphate | cytosol | 6.3.2.5 | WP_047877777.1 | -
Phosphopantothenoylcysteine decarboxylase | N-((R)-4-Phosphopantothenoyl)-L-cysteine + H+ => CO2 + Pantetheine 4'-phosphate | cytosol | 4.1.1.36 | WP_047877777.1 | -
Pantetheine-phosphate adenylyltransferase | ATP + H+ + Pantetheine 4'-phosphate => Dephospho-CoA + Diphosphate | cytosol | 2.7.7.3 | WP_047877782.1 | -
Dephospho-CoA kinase | ATP + Dephospho-CoA => ADP + CoA + H+ | cytosol | 2.7.1.24 | WP_047878603.1 | -
L-aspartate oxidase | L-Aspartate + Ubiquinone-8 => H+ + Iminoaspartate + Ubiquinol-8 | cytosol | - | WP_047878327.1 | -
L-aspartate oxidase | L-Aspartate + Fumarate => H+ + Iminoaspartate + Succinate | cytosol | 1.5.99 | WP_047878327.1 | -
L-aspartate oxidase | L-Aspartate + O2 => H+ + Hydrogen peroxide + Iminoaspartate | cytosol | 1.4.3.16 | WP_047878327.1 | -
Biotin synthase (ala-L producing) | L-Cysteine + Dethiobiotin => L-Alanine + Biotin + 2 H+ | cytosol | - | WP_047879498.1 | -
Biotin synthase | S-Adenosyl-L-methionine + Dethiobiotin + Sulfur => Biotin + 5'-Deoxyadenosine + H+ + L-Methionine | cytosol | 2.8.1.6 | WP_047879498.1 | -
Cobinamide adenyltransferase | ATP + Cobinamide + H+ <=> Adenosyl cobinamide + Inorganic triphosphate | cytosol | 2.5.1.17 | WP_047877151.1 | -
Cob(I)alamin adenosyltransferase | ATP + Cob(I)alamin + H+ <=> Adenosylcobalamin + Inorganic triphosphate | cytosol | 2.5.1.17 | WP_047877151.1 | -
Cobinamide adenyltransferase | ATP + Cobinamide + H2O => Adenosyl cobinamide + Phosphate + Diphosphate | cytosol | - | WP_047877151.1 | -
Cob(I)alamin adenosyltransferase | ATP + Cob(I)alamin + H2O => Adenosylcobalamin + Phosphate + Diphosphate | cytosol | 2.5.1.17 | WP_047877151.1 | -
Chorismate pyruvate lyase | Chorismate => 4-Hydroxybenzoate + Pyruvate | cytosol | 4.1.3.40 | WP_047877737.1 | -
Cyclic pyranopterin monophosphate synthase | GTP + H2O => Cyclic pyranopterin monophosphate + Diphosphate | cytosol | 4.1.99.18 | WP_047879389.1 and WP_047879390.1 | -
3,4-Dihydroxy-2-butanone-4-phosphate synthase | D-Ribulose 5-phosphate => 3,4-dihydroxy-2-butanone 4-phosphate + Formate + H+ | cytosol | 4.1.99.12 | WP_047877974.1 or WP_047878823.1 or WP_047880599.1 | -
Riboflavin synthase | 4-(1-D-Ribitylamino)-5-aminouracil + 3,4-dihydroxy-2-butanone 4-phosphate => 6,7-Dimethyl-8-(1-D-ribityl)lumazine + 2 H2O + Phosphate | cytosol | 2.5.1.78 | WP_047878822.1 or WP_047880562.1 | -
Riboflavin synthase | 2 6,7-Dimethyl-8-(1-D-ribityl)lumazine => 4-(1-D-Ribitylamino)-5-aminouracil + Riboflavin | cytosol | 2.5.1.9 | WP_047878822.1 or WP_047878824.1 | -
Flavin reductase | H+ + NADPH + Riboflavin => NADP+ + Reduced riboflavin | cytosol | 1.5.1.41 | WP_047877701.1 or (WP_047881159.1 and WP_047881160.1) | -
Flavin reductase (NAD) | H+ + NADH + Riboflavin => NAD+ + Reduced riboflavin | cytosol | 1.5.1.41 | WP_047877701.1 | -
Riboflavin kinase | ATP + Riboflavin => ADP + FMN + H+ | cytosol | 2.7.1.26 | WP_047879685.1 | -
FMN adenylyltransferase | ATP + FMN + H+ => FAD + Diphosphate | cytosol | 2.7.7.2 | WP_047879685.1 | -
FMN reductase | FMN + H+ + NADH => Reduced FMN + NAD+ | cytosol | 1.5.1.42 | WP_047877701.1 or WP_047880169.1 | -
FMN reductase | FMN + H+ + NADPH => Reduced FMN + NADP+ | cytosol | 1.5.1.39 | WP_047877701.1 or (WP_047881159.1 and WP_047881160.1) | -
Erythrose 4-phosphate dehydrogenase | D-Erythrose 4-phosphate + H2O + NAD+ <=> 4-Phospho-D-erythronate + 2 H+ + NADH | cytosol | 1.2.1.72 | WP_047877894.1 or WP_047878351.1 or WP_047880070.1 | -
Erythronate 4-phosphate (4per) dehydrogenase | 4-Phospho-D-erythronate + NAD+ <=> H+ + NADH + 2-Oxo-3-hydroxy-4-phosphobutanoate | cytosol | 1.1.1.290 | WP_047880120.1 | -
FAD reductase | FAD + H+ + NADH => FADH2 + NAD+ | cytosol | 1.5.1.45 | WP_047877701.1 | -
FAD reductase | FAD + H+ + NADPH => FADH2 + NADP+ | cytosol | 1.5.1.45 | WP_047881159.1 and WP_047881160.1 | -
Fe(III) reduction | FADH2 + 2 Fe3+ => FAD + 2 Fe2+ + 2 H+ | cytosol | - | WP_047877701.1 | -
GDP diphosphokinase | ATP + GDP => AMP + H+ + Guanosine 3',5'-bis(diphosphate) | cytosol | 2.7.6.5 | WP_047877763.1 or WP_047878313.1 or WP_047880589.1 | -
Guanosine-3',5'-bis(diphosphate) 3'-diphosphatase | H2O + Guanosine 3',5'-bis(diphosphate) => GDP + Diphosphate | cytosol | 3.1.7.2 | WP_047877763.1 | -
GTP cyclohydrolase I | GTP + H2O => 2-Amino-4-hydroxy-6-(erythro-1,2,3-trihydroxypropyl)dihydropteridine triphosphate + Formate + H+ | cytosol | 3.5.4.16 | WP_047878064.1 | -
Dihydroneopterin triphosphate pyrophosphatase | 2-Amino-4-hydroxy-6-(erythro-1,2,3-trihydroxypropyl)dihydropteridine triphosphate + H2O => Dihydroneopterin monophosphate + H+ + Diphosphate | cytosol | 3.6.1.67 | WP_047877630.1 or WP_047878132.1 or WP_047878600.1 or WP_047879095.1 or WP_047879673.1 | -
Dihydroneopterin monophosphate dephosphorylase | Dihydroneopterin monophosphate + H2O => Dihydroneopterin + Phosphate | cytosol | 3.6.1.- | WP_047877630.1 or WP_047878132.1 or WP_047879673.1 | -
Dihydroneopterin aldolase reversible | Dihydroneopterin <=> 6-hydroxymethyl dihydropterin + Glycolaldehyde | cytosol | 4.1.2.25 | WP_047880992.1 | -
6-hydroxymethyl-dihydropterin pyrophosphokinase | 6-hydroxymethyl dihydropterin + ATP => 6-hydroxymethyl-dihydropterin pyrophosphate + AMP + H+ | cytosol | 2.7.6.3 | WP_047878632.1 | -
GTP cyclohydrolase II (25drapp) | GTP + 3 H2O => 2,5-Diamino-6-(ribosylamino)-4-(3H)-pyrimidinone 5'-phosphate + Formate + 2 H+ + Diphosphate | cytosol | 3.5.4.25 | WP_047878823.1 or WP_084722325.1 | -
Diaminohydroxyphosphoribosylaminopryrimidine deaminase (25drapp) | 2,5-Diamino-6-(ribosylamino)-4-(3H)-pyrimidinone 5'-phosphate + H+ + H2O => 5-Amino-6-(5'-phosphoribosylamino)uracil + Ammonium | cytosol | 3.5.4.26 | WP_047878917.1 | -
5-amino-6-(5-phosphoribosylamino)uracil reductase | 5-Amino-6-(5'-phosphoribosylamino)uracil + H+ + NADPH => 5-Amino-6-(5'-phosphoribitylamino)uracil + NADP+ | cytosol | 1.1.1.193 | WP_047878917.1 | -
Pyrimidine phosphatase | 5-Amino-6-(5'-phosphoribitylamino)uracil + H2O => 4-(1-D-Ribitylamino)-5-aminouracil + Phosphate | cytosol | 3.1.3.- | WP_084722306.1 | -
GTP diphosphokinase | ATP + GTP => AMP + Guanosine 3'-diphosphate 5'-triphosphate + H+ | cytosol | 2.7.6.5 | WP_047878313.1 or WP_047880589.1 | -
Guanosine 3'-diphosphate 5'-triphosphate 3'-diphosphatase | Guanosine 3'-diphosphate 5'-triphosphate + H2O => GTP + Diphosphate | cytosol | 3.1.7.2 | WP_047877763.1 | -
Guanosine-5'-triphosphate,3'-diphosphate diphosphatase | Guanosine 3'-diphosphate 5'-triphosphate + H2O => H+ + Phosphate + Guanosine 3',5'-bis(diphosphate) | cytosol | 3.6.1.40 | WP_047877874.1 or WP_047878884.1 | -
Hydroxymethylpyrimidine kinase (ATP) | 4-Amino-5-hydroxymethyl-2-methylpyrimidine + ATP => 4-Amino-2-methyl-5-phosphomethylpyrimidine + ADP + H+ | cytosol | 2.7.1.49 | WP_047878768.1 or WP_047879946.1 or WP_047880243.1 | -
Isochorismate synthase | Chorismate <=> Isochorismate | cytosol | 5.4.4.2 | WP_047880095.1 | -
Lipoyl(octanoyl) transferase | H+ + Octanoyl-ACP (n-C8:0ACP) => Acyl carrier protein + Octanoate (protein bound) | cytosol | - | WP_047878497.1 | -
3-methyl-2-oxobutanoate hydroxymethyltransferase | 3-Methyl-2-oxobutanoate + H2O + 5,10-Methylenetetrahydrofolate => 2-Dehydropantoate + 5,6,7,8-Tetrahydrofolate | cytosol | 2.1.2.11 | WP_047878631.1 | -
2-dehydropantoate 2-reductase | 2-Dehydropantoate + H+ + NADPH => NADP+ + (R)-Pantoate | cytosol | 1.1.1.169 | WP_047877665.1 or WP_047878811.1 | -
NAD diphosphatase | H2O + NAD+ => AMP + 2 H+ + NMN | cytosol | 3.6.1.9 | WP_047878467.1 or WP_047878765.1 | -
Nicotinamide-nucleotide adenylyltransferase | ATP + H+ + NMN => NAD+ + Diphosphate | cytosol | 2.7.7.18 | - | -
NAD kinase | ATP + NAD+ => ADP + H+ + NADP+ | cytosol | 2.7.1.23 | WP_047879748.1 | -
NAD synthase (nh3) | ATP + Deamino-NAD+ + Ammonium => AMP + H+ + NAD+ + Diphosphate | cytosol | 6.3.1.5 | WP_047880588.1 | -
Nmn hydrolysis | H2O + NMN => Phosphate + N Ribosylnicotinamide C11H15N2O5 | extracellular space | 3.1.3.5 | WP_047881159.1 | -
Nicotinamidase | H2O + Nicotinamide => Nicotinate + Ammonium | cytosol | 3.5.1.19 | WP_047878965.1 or WP_047881222.1 | -
Nicotinic acid mononucleotide pyrophosphorylase | ATP + H2O + Nicotinate + 5-Phospho-alpha-D-ribose 1-diphosphate => ADP + Nicotinate D-ribonucleotide + Phosphate + Diphosphate | cytosol | 6.3.4.21 | WP_047880206.1 | -
Octanoate non-lipoylated apo domain ligase | ATP + H+ + Octanoate (n-C8:0) => AMP + Octanoate (protein bound) + Diphosphate | cytosol | - | WP_047879722.1 | -
Pyridoxamine kinase | ATP + Pyridoxamine => ADP + H+ + Pyridoxamine 5'-phosphate | cytosol | 2.7.1.35 | WP_047880243.1 | -
Ribosylnicotinamide kinase | ATP + N Ribosylnicotinamide C11H15N2O5 => ADP + H+ + NMN | cytosol | 2.7.1.22 | WP_047880399.1 | -
Thiamine kinase | ATP + Thiamin => ADP + H+ + Thiamin monophosphate | cytosol | 2.7.1.89 | WP_053062493.1 | -
Tyrosine lyase | S-Adenosyl-L-methionine + NADPH + L-Tyrosine => P-Cresol + 5'-Deoxyadenosine + Dehydroglycine + H+ + L-Methionine + NADP+ | cytosol | 4.1.99.19 | WP_047877680.1 | -

Subsystem: Cofactor and Prosthetic Group Biosynthesis